DUMP biosynthesis in Cellulomonas biazotea

Class: Pyrimidine metabolism. Proteins placed by automatic annotation (unreviewed entries).

Sub-pathway: dUMP from dCTP
Step 1 of 1: dCTP deaminase (dUMP-forming) (EC 3.5.4.30). Genes: dcd (CBZ_09500, A0A402DP49)
  dCTP + 2 H2O = dUMP + NH4(+) + diphosphate [RHEA:19205]

Sub-pathway: dUMP from dCTP (dUTP route)
Step 2 of 2: dUTP diphosphatase (EC 3.6.1.23). Genes: dut (CBZ_17120, A0A402DRE5)
  dUTP + H2O = dUMP + diphosphate + H(+) [RHEA:10248]
